N(7)-methylguanine-tRNA biosynthesis in Ferrovum myxofaciens

Class: tRNA modification. Proteins placed by automatic annotation (unreviewed entries).

Member: tRNA (guanine(46)-N(7))-methyltransferase (EC 2.1.1.33). Genes: trmB (FEMY_02590, A0A149W151)
  guanosine(46) in tRNA + S-adenosyl-L-methionine = N(7)-methylguanosine(46) in tRNA + S-adenosyl-L-homocysteine [RHEA:42708]
